Glycolipid desaturation

Organism: Vigna angularis
Source: Plant Reactome R-VAN-1119300

Inferred computationally, by protein orthology, from the curated rice pathway; names of forms and residue numbers follow that pathway's proteins.

Part of: Fatty acid and lipid metabolism

Steps, following the curated links (steps without a link are placed after those that make their inputs):

Step 1. 18:1-16:1-MGDG->18:2-16:1-MGDG
Equation: 18:1-16:1-MGDG => 18:2-16:1-MGDG
Compartment: cytosol
Catalyst: Omega-6-fatty acid desaturase, omega-6 fatty acid desaturase activity
Where:
  Omega-6-fatty acid desaturase = any of Homologues of fatty acid desaturase (LOC_OS07G23410.1), LR48_Vigan01g244800
  Homologues of fatty acid desaturase (LOC_OS07G23410.1) = any of LR48_Vigan02g251200, LOC108323476, LOC108325188
Followed by: step 2

Step 2. 18:2-16:1-MGDG->18:3-16:1-MGDG
Equation: 18:2-16:1-MGDG => 18:3-16:1-MGDG
Compartment: cytosol
Catalyst: Omega-3 fatty acid desaturase, omega-3 fatty acid desaturase activity (EC 1.14.99)
Where:
  Omega-3 fatty acid desaturase = any of Homologues of omega-3 fatty acid desaturase (LOC_OS07G49310.1), Homologues of omega-3 fatty acid desaturase (LOC_OS11G01340.1)
  Homologues of omega-3 fatty acid desaturase (LOC_OS07G49310.1) = any of LR48_Vigan11g113400, LOC108329591
  Homologues of omega-3 fatty acid desaturase (LOC_OS11G01340.1) = any of LR48_Vigan09g125400, LOC108337050
Followed by: step 3

Step 3. 18:3-16:1-MGDG->18:3-16:2-MGDG
Equation: 18:3-16:1-MGDG => 18:3-16:2-MGDG
Compartment: cytosol
Catalyst: Omega-6-fatty acid desaturase, omega-6 fatty acid desaturase activity
Followed by: step 8

Step 4. 18:2-16:1-MGDG->18:2-16:2-MGDG
Equation: 18:2-16:1-MGDG => 18:2-16:2-MGDG
Compartment: cytosol
Catalyst: Omega-6-fatty acid desaturase, omega-6 fatty acid desaturase activity
Followed by: step 9

Step 5. 18:1-16:1-MGDG->18:1-16:2-MGDG
Equation: 18:1-16:1-MGDG => 18:1-16:2-MGDG
Compartment: cytosol
Catalyst: Omega-6-fatty acid desaturase, omega-6 fatty acid desaturase activity
Followed by: step 10, step 6

Step 6. 18:1-16:2-MGDG->18:2-16:2-MGDG
Equation: 18:1-16:2-MGDG => 18:2-16:2-MGDG
Compartment: cytosol
Catalyst: Omega-6-fatty acid desaturase, omega-6 fatty acid desaturase activity
Followed by: step 9, step 7

Step 7. 18:2-16:2-MGDG->18:3-16:2-MGDG
Equation: 18:2-16:2-MGDG => 18:3-16:2-MGDG
Compartment: cytosol
Catalyst: Omega-3 fatty acid desaturase, omega-3 fatty acid desaturase activity (EC 1.14.99)
Followed by: step 8

Step 8. 18:3-16:2-MGDG->18:3-16:3-MGDG
Equation: 18:3-16:2-MGDG => 18:3-16:3-MGDG
Compartment: cytosol
Catalyst: Omega-3 fatty acid desaturase, omega-3 fatty acid desaturase activity (EC 1.14.99)

Step 9. 18:2-16:2-MGDG->18:2-16:3-MGDG
Equation: 18:2-16:2-MGDG => 18:2-16:3-MGDG
Compartment: cytosol
Catalyst: Omega-3 fatty acid desaturase, omega-3 fatty acid desaturase activity (EC 1.14.99)
Followed by: step 12

Step 10. 18:1-16:2-MGDG->18:1-16:3-MGDG
Equation: 18:1-16:2-MGDG => 18:1-16:3-MGDG
Compartment: cytosol
Catalyst: Omega-3 fatty acid desaturase, omega-3 fatty acid desaturase activity (EC 1.14.99)
Followed by: step 11

Step 11. 18:1-16:3-MGDG->18:2-16:3-MGDG
Equation: 18:1-16:3-MGDG => 18:2-16:3-MGDG
Compartment: cytosol
Catalyst: Omega-6-fatty acid desaturase, omega-6 fatty acid desaturase activity
Followed by: step 12

Step 12. 18:2-16:3-MGDG->18:3-16:3-MGDG
Equation: 18:2-16:3-MGDG => 18:3-16:3-MGDG
Compartment: cytosol
Catalyst: Omega-3 fatty acid desaturase, omega-3 fatty acid desaturase activity (EC 1.14.99)

Step 13. 18:1-16:0-MGDG->18:2-16:0-MGDG
Equation: 18:1-16:0-MGDG => 18:2-16:0-MGDG
Compartment: cytosol
Catalyst: Omega-6-fatty acid desaturase, omega-6 fatty acid desaturase activity
Followed by: step 14

Step 14. 18:2-16:0-MGDG->18:3-16:0-MGDG
Equation: 18:2-16:0-MGDG => 18:3-16:0-MGDG
Compartment: cytosol
Catalyst: Omega-3 fatty acid desaturase, omega-3 fatty acid desaturase activity (EC 1.14.99)

Step 15. 18:2-18:2-DGDG->18:3-18:2-DGDG
Equation: 18:2-18:2-DGDG => 18:3-18:2-DGDG
Compartment: cytosol
Catalyst: Omega-3 fatty acid desaturase, omega-3 fatty acid desaturase activity (EC 1.14.99)
Followed by: step 16

Step 16. 18:3-18:2-DGDG->18:3-18:3-DGDG
Equation: 18:3-18:2-DGDG => 18:3-18:3-DGDG
Compartment: cytosol
Catalyst: Omega-3 fatty acid desaturase, omega-3 fatty acid desaturase activity (EC 1.14.99)

Step 17. 18:2-18:2-DGDG->18:2-18:3-DGDG
Equation: 18:2-18:2-DGDG => 18:2-18:3-DGDG
Compartment: cytosol
Catalyst: Omega-3 fatty acid desaturase, omega-3 fatty acid desaturase activity (EC 1.14.99)
Followed by: step 18

Step 18. 18:2-18:3-DGDG->18:3-18:3-DGDG
Equation: 18:2-18:3-DGDG => 18:3-18:3-DGDG
Compartment: cytosol
Catalyst: Omega-3 fatty acid desaturase, omega-3 fatty acid desaturase activity (EC 1.14.99)

Step 19. 18:1-16:0-DGDG->18:2-16:0-DGDG
Equation: 18:1-16:0-DGDG => 18:2-16:0-DGDG
Compartment: cytosol
Catalyst: Omega-6-fatty acid desaturase, omega-6 fatty acid desaturase activity
Followed by: step 20

Step 20. 18:2-16:0-DGDG->18:3-16:0-DGDG
Equation: 18:2-16:0-DGDG => 18:3-16:0-DGDG
Compartment: cytosol
Catalyst: Omega-3 fatty acid desaturase, omega-3 fatty acid desaturase activity (EC 1.14.99)

Step 21. 18:2-18:2-MGDG->18:2-18:3-MGDG
Equation: 18:2-18:2-MGDG => 18:2-18:3-MGDG
Compartment: cytosol
Catalyst: Omega-3 fatty acid desaturase, omega-3 fatty acid desaturase activity (EC 1.14.99)
Followed by: step 22

Step 22. 18:2-18:3-MGDG->18:3-18:3-MGDG
Equation: 18:2-18:3-MGDG => 18:3-18:3-MGDG
Compartment: cytosol
Catalyst: Omega-3 fatty acid desaturase, omega-3 fatty acid desaturase activity (EC 1.14.99)

Step 23. 18:2-18:2-MGDG->18:3-18:2-MGDG
Equation: 18:2-18:2-MGDG => 18:3-18:2-MGDG
Compartment: cytosol
Catalyst: Omega-3 fatty acid desaturase, omega-3 fatty acid desaturase activity (EC 1.14.99)
Followed by: step 24

Step 24. 18:3-18:2-MGDG->18:3-18:3-MGDG
Equation: 18:3-18:2-MGDG => 18:3-18:3-MGDG
Compartment: cytosol
Catalyst: Omega-3 fatty acid desaturase, omega-3 fatty acid desaturase activity (EC 1.14.99)

Step 25. 16:0-18:2-DGDG->16:0-18:3-DGDG
Equation: 16:0-18:2-DGDG => 16:0-18:3-DGDG
Compartment: cytosol
Catalyst: Omega-3 fatty acid desaturase, omega-3 fatty acid desaturase activity (EC 1.14.99)

Genes (8): LOC108323476, LOC108325188, LOC108329591, LOC108337050, LR48_Vigan01g244800, LR48_Vigan02g251200, LR48_Vigan09g125400, LR48_Vigan11g113400